One subsystem of 679663.3 (emmamglass/ProbioticsAndWomensHealth), a genome-scale metabolic model of Corynebacterium canis: 7 reactions and 2 genes.
The model file names no subsystems; reactions are grouped by the subsystem or pathway that their identifiers have in BiGG, VMH, KEGG or MetaCyc, so a group may be only a fragment of its pathway.
Identifiers like cei:CEPID_06660 are KEGG genes, often of other species, which seem to stand in for this genome's matching genes.

1. RXN1F-148, EC 5.5.1.-, 5.5.1.19
   delta-Carotene → alpha-Carotene  (cytosol)
   Genes: cei:CEPID_06660

2. Lycopene Beta-Cyclase, EC 5.5.1.19
   Lycopene → gamma-Carotene  (cytosol)
   Genes: cei:CEPID_06660

3. RXN-8038, EC 5.5.1.-, 5.5.1.19
   Neurosporene → beta-Zeacarotene  (cytosol)
   Genes: cei:CEPID_06660

4. Carotenoid Beta-End Group Lyase (Decyclizing), EC 5.5.1.19
   beta-Zeacarotene → 7,8-Dihydro-beta-carotene  (cytosol)
   Genes: cei:CEPID_06660

5. Prephytoene-Diphosphate Synthase, EC 2.5.1.32, 2.5.1.99
   2 Geranylgeranyl diphosphate → PPi + H+ + Prephytoene diphosphate  (cytosol)
   Genes: chm:B842_00575

6. Prephytoene-Diphosphate Synthase, EC 2.5.1.32
   Prephytoene diphosphate ⇌ 15-cis-Phytoene + PPi + H+  (cytosol)
   Genes: chm:B842_00575

7. PSase, EC 2.5.1.32
   Prephytoene diphosphate ⇌ Phytoene + PPi + H+  (cytosol)
   Genes: chm:B842_00575

Genes: cei:CEPID_06660, chm:B842_00575

Subsystem: Carotenoid biosynthesis